# Os12g0485600
Organism: Oryza sativa Japonica Group

Ligands in cell-cell communication lists:
Os07g0540600: listed by PlantPhoneDB; from orthologs
Q0D5T6: listed by PlantPhoneDB; from orthologs
Q0D5T7: listed by PlantPhoneDB; from orthologs